5-phospho-alpha-D-ribose 1-diphosphate biosynthesis in Saccharothrix australiensis

Class: Metabolic intermediate biosynthesis. Proteins placed by automatic annotation (unreviewed entries).

Sub-pathway: 5-phospho-alpha-D-ribose 1-diphosphate from D-ribose 5-phosphate (route I)
Step 1 of 1: ribose-phosphate diphosphokinase (EC 2.7.6.1). Genes: prs (C8E97_1019, A0A495VVI7)
  D-ribose 5-phosphate + ATP = 5-phospho-alpha-D-ribose 1-diphosphate + AMP + H(+) [RHEA:15609]
